AMP biosynthesis via salvage pathway in Sus scrofa

Class: Purine metabolism. Proteins placed by automatic annotation (unreviewed entries).

Sub-pathway: AMP from adenosine
Step 1 of 1: adenosine kinase (EC 2.7.1.20). Genes: ADK (A0A286ZZS1)
  adenosine + ATP = AMP + ADP + H(+) [RHEA:20824]
